A KEGG organism pathway
Organism: Streptomyces phaeoluteigriseus (Prokaryotes > Bacteria > Actinomycetota > Streptomyces)
Projected from a reference pathway through KEGG orthologs, so not all of it need apply to this organism.

Reaction sequence 1:
Step 1: alpha-D-Glucose => alpha-D-Glucose 6-phosphate. ATP + alpha-D-Glucose <=> ADP + alpha-D-Glucose 6-phosphate (R01786, EC 2.7.1.2). Catalysed by glucokinase: NFX46_25295, NFX46_31425, NFX46_37900, NFX46_10735. Alternatively: Polyphosphate + alpha-D-Glucose <=> Polyphosphate + alpha-D-Glucose 6-phosphate (R02189, EC 2.7.1.63). Catalysed by polyphosphate glucokinase: NFX46_05470.
Step 2: alpha-D-Glucose 6-phosphate <=> D-Fructose 6-phosphate (R13199, EC 5.3.1.9). Catalysed by glucose-6-phosphate isomerase: pgi (NFX46_11880), pgi (NFX46_30380).
Step 3: D-Fructose 6-phosphate => D-Fructose 1,6-bisphosphate. ATP + D-Fructose 6-phosphate <=> ADP + D-Fructose 1,6-bisphosphate (R00756, EC 2.7.1.11). Catalysed by ATP-dependent phosphofructokinase / diphosphate-dependent phosphofructokinase: NFX46_26365, NFX46_31390, NFX46_06970.
Step 4: D-Fructose 1,6-bisphosphate <=> Glycerone phosphate + D-Glyceraldehyde 3-phosphate (R01068, EC 4.1.2.13). Catalysed by fructose-bisphosphate aldolase, class II: NFX46_25205, fbaA (NFX46_01245).
Step 5: Glycerone phosphate <=> D-Glyceraldehyde 3-phosphate. D-Glyceraldehyde 3-phosphate <=> Glycerone phosphate (R01015, EC 5.3.1.1). Catalysed by triosephosphate isomerase (TIM): tpiA (NFX46_30395).
Step 6: D-Glyceraldehyde 3-phosphate <=> 3-Phospho-D-glyceroyl phosphate. D-Glyceraldehyde 3-phosphate + Orthophosphate + NAD+ <=> 3-Phospho-D-glyceroyl phosphate + NADH + H+ (R01061, EC 1.2.1.12). Catalysed by glyceraldehyde 3-phosphate dehydrogenase (phosphorylating): gap (NFX46_16075), NFX46_24555, gap (NFX46_30405).
Step 7: 3-Phospho-D-glyceroyl phosphate <=> 3-Phospho-D-glycerate. ATP + 3-Phospho-D-glycerate <=> ADP + 3-Phospho-D-glyceroyl phosphate (R01512, EC 2.7.2.3). Catalysed by phosphoglycerate kinase: NFX46_30400.
Step 8: 3-Phospho-D-glycerate <=> 2-Phospho-D-glycerate. 2-Phospho-D-glycerate <=> 3-Phospho-D-glycerate (R01518, EC 5.4.2.11). Catalysed by 2,3-bisphosphoglycerate-dependent phosphoglycerate mutase: NFX46_38165.
Step 9: 2-Phospho-D-glycerate <=> Phosphoenolpyruvate. 2-Phospho-D-glycerate <=> Phosphoenolpyruvate + H2O (R00658, EC 4.2.1.11). Catalysed by enolase 1/2/3: eno (NFX46_36340).
Step 10: Phosphoenolpyruvate => Pyruvate. ATP + Pyruvate <=> ADP + Phosphoenolpyruvate (R00200, EC 2.7.1.40). Catalysed by pyruvate kinase: pyk (NFX46_30810), pyk (NFX46_06955).

Reaction sequence 2:
Step 1: Oxaloacetate => Phosphoenolpyruvate. GTP + Oxaloacetate <=> GDP + Phosphoenolpyruvate + CO2 (R00431, EC 4.1.1.32). Catalysed by phosphoenolpyruvate carboxykinase (GTP): NFX46_05080. Alternatively: ITP + Oxaloacetate <=> IDP + Phosphoenolpyruvate + CO2 (R00726, EC 4.1.1.32). Catalysed by phosphoenolpyruvate carboxykinase (GTP): NFX46_05080.
Step 2: Phosphoenolpyruvate <=> 2-Phospho-D-glycerate. Reaction R00658 (eno), as in step 9 of reaction sequence 1.
Step 3: 2-Phospho-D-glycerate <=> 3-Phospho-D-glycerate. Reaction R01518 (NFX46_38165), as in step 8 of reaction sequence 1.
Step 4: 3-Phospho-D-glycerate <=> 3-Phospho-D-glyceroyl phosphate. Reaction R01512 (NFX46_30400), as in step 7 of reaction sequence 1.
Step 5: 3-Phospho-D-glyceroyl phosphate <=> D-Glyceraldehyde 3-phosphate. Reaction R01061 (gap, NFX46_24555), as in step 6 of reaction sequence 1.
Step 6: D-Glyceraldehyde 3-phosphate <=> Glycerone phosphate. Reaction R01015 (tpiA), as in step 5 of reaction sequence 1.
Step 7: Glycerone phosphate + D-Glyceraldehyde 3-phosphate <=> D-Fructose 1,6-bisphosphate. Reaction R01068 (NFX46_25205, fbaA), as in step 4 of reaction sequence 1.
Step 8: D-Fructose 1,6-bisphosphate => D-Fructose 6-phosphate. D-Fructose 1,6-bisphosphate + H2O <=> D-Fructose 6-phosphate + Orthophosphate (R00762, EC 3.1.3.11). Catalysed by fructose-1,6-bisphosphatase II: glpX (NFX46_05440).

Reaction sequence 3:
Step 1: Pyruvate + Thiamin diphosphate => 2-(alpha-Hydroxyethyl)thiamine diphosphate. Pyruvate + Thiamin diphosphate <=> 2-(alpha-Hydroxyethyl)thiamine diphosphate + CO2 (R00014, EC 1.2.4.1). Catalysed by pyruvate dehydrogenase E1 component: aceE (NFX46_31695), aceE (NFX46_32660).
Step 2: 2-(alpha-Hydroxyethyl)thiamine diphosphate + Enzyme N6-(lipoyl)lysine <=> [Dihydrolipoyllysine-residue acetyltransferase] S-acetyldihydrolipoyllysine + Thiamin diphosphate (R03270, EC 1.2.4.1). Catalysed by pyruvate dehydrogenase E1 component: aceE.
Step 3: [Dihydrolipoyllysine-residue acetyltransferase] S-acetyldihydrolipoyllysine <=> Acetyl-CoA + Enzyme N6-(dihydrolipoyl)lysine. Acetyl-CoA + Enzyme N6-(dihydrolipoyl)lysine <=> CoA + [Dihydrolipoyllysine-residue acetyltransferase] S-acetyldihydrolipoyllysine (R02569, EC 2.3.1.12). Catalysed by pyruvate dehydrogenase E2 component (dihydrolipoyllysine-residue acetyltransferase): sucB (NFX46_31685).
Alternative to steps 1-3: Pyruvate => Acetyl-CoA. Pyruvate + CoA + NAD+ <=> Acetyl-CoA + CO2 + NADH + H+ (R00209, EC 1.2.1.104). Catalysed by pyruvate dehydrogenase E1 component: aceE; dihydrolipoyl dehydrogenase: lpdA (NFX46_31680), lpdA (NFX46_10990); pyruvate dehydrogenase E2 component (dihydrolipoyllysine-residue acetyltransferase): sucB. Alternatively: 2 Reduced ferredoxin + Acetyl-CoA + CO2 + 2 H+ <=> 2 Oxidized ferredoxin + Pyruvate + CoA (R01196, EC 1.2.7.11). Catalysed by 2-oxoglutarate/2-oxoacid ferredoxin oxidoreductase subunit alpha: NFX46_03405; 2-oxoglutarate/2-oxoacid ferredoxin oxidoreductase subunit beta: NFX46_03400.
Step 4: Enzyme N6-(dihydrolipoyl)lysine <=> Enzyme N6-(lipoyl)lysine. Enzyme N6-(dihydrolipoyl)lysine + NAD+ <=> Enzyme N6-(lipoyl)lysine + NADH + H+ (R07618, EC 1.8.1.4). Catalysed by dihydrolipoyl dehydrogenase: lpdA.

Further reactions:
alpha-D-Glucose <=> beta-D-Glucose (R01602, EC 5.1.3.3). Catalysed by aldose 1-epimerase: NFX46_32755, NFX46_01235.
beta-D-Glucose => beta-D-Glucose 6-phosphate. ATP + beta-D-Glucose <=> ADP + beta-D-Glucose 6-phosphate (R01600, EC 2.7.1.2). Catalysed by glucokinase: NFX46_25295, NFX46_31425, NFX46_37900, NFX46_10735.
beta-D-Glucose => beta-D-Glucose 6-phosphate. Polyphosphate + beta-D-Glucose <=> Polyphosphate + beta-D-Glucose 6-phosphate (R02187, EC 2.7.1.63). Catalysed by polyphosphate glucokinase: NFX46_05470.
alpha-D-Glucose 6-phosphate <=> beta-D-Glucose 6-phosphate (R02739, EC 5.3.1.9). Catalysed by glucose-6-phosphate isomerase: pgi.
alpha-D-Glucose 6-phosphate <=> beta-D-Fructose 6-phosphate (R02740, EC 5.3.1.9). Catalysed by glucose-6-phosphate isomerase: pgi.
D-Fructose 6-phosphate <=> D-Fructose 1,6-bisphosphate. Diphosphate + D-Fructose 6-phosphate <=> Orthophosphate + D-Fructose 1,6-bisphosphate (R00764, EC 2.7.1.90). Catalysed by ATP-dependent phosphofructokinase / diphosphate-dependent phosphofructokinase: NFX46_26365, NFX46_31390, NFX46_06970.
Pyruvate <=> Phosphoenolpyruvate. ATP + Pyruvate + Orthophosphate <=> AMP + Phosphoenolpyruvate + Diphosphate (R00206, EC 2.7.9.1). Catalysed by pyruvate, orthophosphate dikinase: ppdK (NFX46_33330).
Acetyl-CoA => Acetate. ATP + Acetate + CoA <=> ADP + Acetyl-CoA + Orthophosphate (R00229, EC 6.2.1.13). Catalysed by acetate---CoA ligase (ADP-forming): NFX46_37365.
Acetate => Acetyl-CoA. ATP + Acetate + CoA <=> AMP + Diphosphate + Acetyl-CoA (R00235, EC 6.2.1.1). Catalysed by acetyl-CoA synthetase: acs (NFX46_01805), NFX46_10505.
Acetaldehyde <=> Acetate. Acetaldehyde + NAD+ + H2O <=> Acetate + NADH + H+ (R00710, EC 1.2.1.3). Catalysed by aldehyde dehydrogenase (NAD+): NFX46_23935, NFX46_29095, NFX46_32410, NFX46_02315, NFX46_04805.
Acetaldehyde <=> Acetate. Acetaldehyde + NADP+ + H2O <=> Acetate + NADPH + H+ (R00711, EC 1.2.1.-). Catalysed by aldehyde dehydrogenase: NFX46_25830.
Ethanol <=> Acetaldehyde. Ethanol + NADP+ <=> Acetaldehyde + NADPH + H+ (R00746, EC 1.1.1.2). Catalysed by alcohol dehydrogenase (NADP+): NFX46_04940.
Ethanol <=> Acetaldehyde. Ethanol + NAD+ <=> Acetaldehyde + NADH + H+ (R00754, EC 1.1.1.1). Catalysed by S-(hydroxymethyl)glutathione dehydrogenase / alcohol dehydrogenase: NFX46_32320, NFX46_29090; alcohol dehydrogenase, propanol-preferring: adhP (NFX46_23030).
D-Glucose 1-phosphate <=> alpha-D-Glucose 6-phosphate (R00959, EC 5.4.2.2). Catalysed by phosphoglucomutase: pgm (NFX46_15060).
D-Glucose => alpha-D-Glucose 6-phosphate. Protein N(pi)-phospho-L-histidine + D-Glucose <=> Protein histidine + alpha-D-Glucose 6-phosphate (R02738, EC 2.7.1.199). Catalysed by sugar PTS system EIIA component: NFX46_27385.
Salicin => Salicin 6-phosphate. Protein N(pi)-phospho-L-histidine + Salicin <=> Protein histidine + Salicin 6-phosphate (R04394, EC 2.7.1.-). Catalysed by sugar PTS system EIIA component: NFX46_27385.
Salicin 6-phosphate => beta-D-Glucose 6-phosphate. Salicin 6-phosphate + H2O <=> Salicyl alcohol + beta-D-Glucose 6-phosphate (R05134, EC 3.2.1.86). Catalysed by 6-phospho-beta-glucosidase: NFX46_11990, NFX46_34270.
Arbutin => Arbutin 6-phosphate. Protein N(pi)-phospho-L-histidine + Arbutin <=> Protein histidine + Arbutin 6-phosphate (R05132, EC 2.7.1.-). Catalysed by sugar PTS system EIIA component: NFX46_27385.
Arbutin 6-phosphate => beta-D-Glucose 6-phosphate. Arbutin 6-phosphate + H2O <=> Hydroquinone + beta-D-Glucose 6-phosphate (R05133, EC 3.2.1.86). Catalysed by 6-phospho-beta-glucosidase: NFX46_11990, NFX46_34270.

Name of this pathway: Glycolysis / Gluconeogenesis - Streptomyces phaeoluteigriseus
KEGG pathway sphw00010
Class: Metabolism > Carbohydrate metabolism

Modules complete in this genome:
Glycolysis, core module involving three-carbon compounds (M00002)
Gluconeogenesis, oxaloacetate => fructose-6P (M00003)
Glycolysis (Embden-Meyerhof pathway), glucose => pyruvate (M00001)
Pyruvate oxidation, pyruvate => acetyl-CoA (M00307)
